Organism: Gossypium hirsutum
Source: MapMan bin assignment (PLAZA 5.0)

Genes assigned to this bin (2):
- Gohir.D11G272900
- Gohir.A11G262900

MapMan bin: Photosynthesis > photophosphorylation > photosystem II > assembly > assembly factor (Psb32)
Identifier: 1.1.1.3.12
Parent bin: Photosynthesis > photophosphorylation > photosystem II > assembly
